Threonine and Lysine Metabolism in Amphibacillus xylanus NBRC 15112
Subsystem of EMBL GEMs Amphibacillus xylanus NBRC 15112, a genome-scale metabolic model of Amphibacillus xylanus NBRC 15112. It holds 12 reactions and 10 genes.
The model file names no subsystems; reactions are grouped by the subsystem or pathway that their identifiers have in BiGG, VMH, KEGG or MetaCyc, so a group may be only a fragment of its pathway.

- L-Aspartate + ATP <=> 4-Phospho-L-aspartate + ADP in the cytosol. Aspartate kinase (EC 2.7.2.4), encoded by WP_015009922.1 or WP_015010178.1.
- L-Aspartate 4-semialdehyde + NADP+ + Phosphate <=> 4-Phospho-L-aspartate + H+ + NADPH in the cytosol. Aspartate-semialdehyde dehydrogenase (EC 1.2.1.11), encoded by WP_015010179.1.
- L-Homoserine + NADP+ <=> L-Aspartate 4-semialdehyde + H+ + NADPH in the cytosol. Homoserine dehydrogenase (NADPH) (EC 1.1.1.3), encoded by WP_015009577.1.
- L-Aspartate 4-semialdehyde + Pyruvate => 2,3-Dihydrodipicolinate + H+ + 2 H2O in the cytosol. Dihydrodipicolinate synthase, encoded by WP_015010177.1.
- 2,3-Dihydrodipicolinate + H+ + NADPH => NADP+ + 2,3,4,5-Tetrahydrodipicolinate in the cytosol. Dihydrodipicolinate reductase (NADPH) (EC 1.3.1.26), encoded by WP_015009992.1.
- H2O + Succinyl-CoA + 2,3,4,5-Tetrahydrodipicolinate => CoA + N-Succinyl-2-L-amino-6-oxoheptanedioate in the cytosol. Tetrahydrodipicolinate succinylase (EC 2.3.1.117), encoded by WP_015009424.1.
- 2-Oxoglutarate + N-Succinyl-LL-2,6-diaminoheptanedioate <=> L-Glutamate + N-Succinyl-2-L-amino-6-oxoheptanedioate in the cytosol. Succinyldiaminopimelate transaminase (EC 2.6.1.17), no gene assigned.
- ATP + L-Homoserine => ADP + H+ + O-Phospho-L-homoserine in the cytosol. Homoserine kinase (EC 2.7.1.39), encoded by WP_015009579.1.
- H2O + O-Phospho-L-homoserine => Phosphate + L-Threonine in the cytosol. Threonine synthase (EC 4.2.3.1), encoded by WP_015009578.1.
- H2O + N-Succinyl-LL-2,6-diaminoheptanedioate => LL-2,6-Diaminoheptanedioate + Succinate in the cytosol. Succinyl-diaminopimelate desuccinylase (EC 3.5.1.18), no gene assigned.
- LL-2,6-Diaminoheptanedioate <=> Meso-2,6-Diaminoheptanedioate in the cytosol. Diaminopimelate epimerase (EC 5.1.1.7), no gene assigned.
- Meso-2,6-Diaminoheptanedioate + H+ => CO2 + L-Lysine in the cytosol. Diaminopimelate decarboxylase (EC 4.1.1.20), encoded by WP_015009944.1.

Genes: WP_015010179.1, WP_015009922.1, WP_015010178.1, WP_015009944.1, WP_015009992.1, WP_015010177.1, WP_015009577.1, WP_015009579.1, WP_015009424.1, WP_015009578.1